Organism: Phyllostachys edulis
Source: MapMan bin assignment (PLAZA 5.0)

Genes assigned to this bin (4):
PH02Gene37249, PH02Gene07597, PH02Gene36859, PH02Gene43369

MapMan bin: RNA biosynthesis > RNA polymerase II-dependent transcription > transcription co-activation > MEDIATOR complex > head module > component MED19
Identifier: 15.3.4.4.1.6
Parent bin: RNA biosynthesis > RNA polymerase II-dependent transcription > transcription co-activation > MEDIATOR complex > head module
